# Fatty acid biosynthesis - Stieleria magnilauensis
KEGG pathway smae00061
Organism: Stieleria magnilauensis (Prokaryotes > Bacteria > Planctomycetota > Stieleria)
Projected from a reference pathway through KEGG orthologs, so not all of it need apply to this organism.
Only part of this genome's gene assignments is listed here.
Class: Metabolism > Lipid metabolism

Fatty acid biosynthesis, elongation (module M00083, complete in this genome)
Step 1: Acetyl-[acyl-carrier protein] + Malonyl-[acyl-carrier protein] => Acetoacetyl-[acp]. Acetyl-[acyl-carrier protein] + Malonyl-[acyl-carrier protein] <=> Acetoacetyl-[acp] + CO2 + Acyl-carrier protein (R04355, EC 2.3.1.179). Catalysed by 3-oxoacyl-[acyl-carrier-protein] synthase II: fabF_1 (TBK1r_29350), fabF_2 (TBK1r_59030), fabF_3 (TBK1r_65870), fabF_4 (TBK1r_67110), fabF_5 (TBK1r_76380).
Step 2: Acetoacetyl-[acp] <=> (3R)-3-Hydroxybutanoyl-[acyl-carrier protein]. (3R)-3-Hydroxybutanoyl-[acyl-carrier protein] + NADP+ <=> Acetoacetyl-[acp] + NADPH + H+ (R04533, EC 1.1.1.100). Catalysed by 3-oxoacyl-[acyl-carrier protein] reductase: fabG_1 (TBK1r_09570), fabG_3 (TBK1r_18230), fabG_7 (TBK1r_34490), fabG_8 (TBK1r_49750), fabG_11 (TBK1r_76400).
Step 3: (3R)-3-Hydroxybutanoyl-[acyl-carrier protein] <=> But-2-enoyl-[acyl-carrier protein]. (3R)-3-Hydroxybutanoyl-[acyl-carrier protein] <=> But-2-enoyl-[acyl-carrier protein] + H2O (R04428, EC 4.2.1.59). Catalysed by 3-hydroxyacyl-[acyl-carrier-protein] dehydratase: fabZ_1 (TBK1r_00570), fabZ_2 (TBK1r_14830), fabZ_3 (TBK1r_29360), fabZ_4 (TBK1r_29380).
Step 4: But-2-enoyl-[acyl-carrier protein] <=> Butyryl-[acp]. Butyryl-[acp] + NAD+ <=> But-2-enoyl-[acyl-carrier protein] + NADH + H+ (R04429, EC 1.3.1.9). Catalysed by enoyl-[acyl-carrier protein] reductase I: fabI_1 (TBK1r_14840), fabI_2 (TBK1r_36180). Alternatively: Butyryl-[acp] + NADP+ <=> But-2-enoyl-[acyl-carrier protein] + NADPH + H+ (R04430, EC 1.3.1.10, 1.3.1.104). Catalysed by enoyl-[acyl-carrier protein] reductase I: fabI_1, fabI_2; enoyl-[acyl-carrier protein] reductase III: fabL_1 (TBK1r_46160).
Step 5: Butyryl-[acp] + Malonyl-[acyl-carrier protein] => 3-Oxohexanoyl-[acp]. Butyryl-[acp] + Malonyl-[acyl-carrier protein] <=> 3-Oxohexanoyl-[acp] + CO2 + Acyl-carrier protein (R04952, EC 2.3.1.179). Catalysed by 3-oxoacyl-[acyl-carrier-protein] synthase II: fabF_1, fabF_2, fabF_3, fabF_4, fabF_5.
Step 6: 3-Oxohexanoyl-[acp] <=> (3R)-3-Hydroxyhexanoyl-[acyl-carrier protein]. (3R)-3-Hydroxyhexanoyl-[acyl-carrier protein] + NADP+ <=> 3-Oxohexanoyl-[acp] + NADPH + H+ (R04953, EC 1.1.1.100). Catalysed by 3-oxoacyl-[acyl-carrier protein] reductase: fabG_1, fabG_3, fabG_7, fabG_8, fabG_11.
Step 7: (3R)-3-Hydroxyhexanoyl-[acyl-carrier protein] <=> trans-Hex-2-enoyl-[acp]. (3R)-3-Hydroxyhexanoyl-[acyl-carrier protein] <=> trans-Hex-2-enoyl-[acp] + H2O (R04954, EC 4.2.1.59). Catalysed by 3-hydroxyacyl-[acyl-carrier-protein] dehydratase: fabZ_1, fabZ_2, fabZ_3, fabZ_4.
Step 8: trans-Hex-2-enoyl-[acp] <=> Hexanoyl-[acp]. Hexanoyl-[acp] + NAD+ <=> trans-Hex-2-enoyl-[acp] + NADH + H+ (R04955, EC 1.3.1.9). Catalysed by enoyl-[acyl-carrier protein] reductase I: fabI_1, fabI_2. Alternatively: Hexanoyl-[acp] + NADP+ <=> trans-Hex-2-enoyl-[acp] + NADPH + H+ (R04956, EC 1.3.1.10, 1.3.1.104). Catalysed by enoyl-[acyl-carrier protein] reductase I: fabI_1, fabI_2; enoyl-[acyl-carrier protein] reductase III: fabL_1.
Step 9: Hexanoyl-[acp] + Malonyl-[acyl-carrier protein] => 3-Oxooctanoyl-[acp]. Hexanoyl-[acp] + Malonyl-[acyl-carrier protein] <=> 3-Oxooctanoyl-[acp] + CO2 + Acyl-carrier protein (R04957, EC 2.3.1.179). Catalysed by 3-oxoacyl-[acyl-carrier-protein] synthase II: fabF_1, fabF_2, fabF_3, fabF_4, fabF_5.
Step 10: 3-Oxooctanoyl-[acp] <=> (3R)-3-Hydroxyoctanoyl-[acyl-carrier protein]. (3R)-3-Hydroxyoctanoyl-[acyl-carrier protein] + NADP+ <=> 3-Oxooctanoyl-[acp] + NADPH + H+ (R04536, EC 1.1.1.100). Catalysed by 3-oxoacyl-[acyl-carrier protein] reductase: fabG_1, fabG_3, fabG_7, fabG_8, fabG_11.
Step 11: (3R)-3-Hydroxyoctanoyl-[acyl-carrier protein] <=> trans-Oct-2-enoyl-[acp]. (3R)-3-Hydroxyoctanoyl-[acyl-carrier protein] <=> trans-Oct-2-enoyl-[acp] + H2O (R04537, EC 4.2.1.59). Catalysed by 3-hydroxyacyl-[acyl-carrier-protein] dehydratase: fabZ_1, fabZ_2, fabZ_3, fabZ_4.
Step 12: trans-Oct-2-enoyl-[acp] <=> Octanoyl-[acp]. Octanoyl-[acp] + NAD+ <=> trans-Oct-2-enoyl-[acp] + NADH + H+ (R04958, EC 1.3.1.9). Catalysed by enoyl-[acyl-carrier protein] reductase I: fabI_1, fabI_2. Alternatively: Octanoyl-[acp] + NADP+ <=> trans-Oct-2-enoyl-[acp] + NADPH + H+ (R04959, EC 1.3.1.10, 1.3.1.104). Catalysed by enoyl-[acyl-carrier protein] reductase I: fabI_1, fabI_2; enoyl-[acyl-carrier protein] reductase III: fabL_1.
Step 13: Octanoyl-[acp] + Malonyl-[acyl-carrier protein] => 3-Oxodecanoyl-[acp]. Octanoyl-[acp] + Malonyl-[acyl-carrier protein] <=> 3-Oxodecanoyl-[acp] + CO2 + Acyl-carrier protein (R04960, EC 2.3.1.179). Catalysed by 3-oxoacyl-[acyl-carrier-protein] synthase II: fabF_1, fabF_2, fabF_3, fabF_4, fabF_5.
Step 14: 3-Oxodecanoyl-[acp] <=> (3R)-3-Hydroxydecanoyl-[acyl-carrier protein]. (3R)-3-Hydroxydecanoyl-[acyl-carrier protein] + NADP+ <=> 3-Oxodecanoyl-[acp] + NADPH (R04534, EC 1.1.1.100). Catalysed by 3-oxoacyl-[acyl-carrier protein] reductase: fabG_1, fabG_3, fabG_7, fabG_8, fabG_11.
Step 15: (3R)-3-Hydroxydecanoyl-[acyl-carrier protein] <=> trans-Dec-2-enoyl-[acp]. (3R)-3-Hydroxydecanoyl-[acyl-carrier protein] <=> trans-Dec-2-enoyl-[acp] + H2O (R04535, EC 4.2.1.59). Catalysed by 3-hydroxyacyl-[acyl-carrier-protein] dehydratase: fabZ_1, fabZ_2, fabZ_3, fabZ_4.
Step 16: trans-Dec-2-enoyl-[acp] <=> Decanoyl-[acp]. Decanoyl-[acp] + NAD+ <=> trans-Dec-2-enoyl-[acp] + NADH + H+ (R04961, EC 1.3.1.9). Catalysed by enoyl-[acyl-carrier protein] reductase I: fabI_1, fabI_2. Alternatively: Decanoyl-[acp] + NADP+ <=> trans-Dec-2-enoyl-[acp] + NADPH + H+ (R04962, EC 1.3.1.10, 1.3.1.104). Catalysed by enoyl-[acyl-carrier protein] reductase I: fabI_1, fabI_2; enoyl-[acyl-carrier protein] reductase III: fabL_1.
Step 17: Decanoyl-[acp] + Malonyl-[acyl-carrier protein] => 3-Oxododecanoyl-[acp]. Decanoyl-[acp] + Malonyl-[acyl-carrier protein] <=> 3-Oxododecanoyl-[acp] + CO2 + Acyl-carrier protein (R04963, EC 2.3.1.179). Catalysed by 3-oxoacyl-[acyl-carrier-protein] synthase II: fabF_1, fabF_2, fabF_3, fabF_4, fabF_5.
Step 18: 3-Oxododecanoyl-[acp] <=> (3R)-3-Hydroxydodecanoyl-[acyl-carrier protein]. (3R)-3-Hydroxydodecanoyl-[acyl-carrier protein] + NADP+ <=> 3-Oxododecanoyl-[acp] + NADPH + H+ (R04964, EC 1.1.1.100). Catalysed by 3-oxoacyl-[acyl-carrier protein] reductase: fabG_1, fabG_3, fabG_7, fabG_8, fabG_11.
Step 19: (3R)-3-Hydroxydodecanoyl-[acyl-carrier protein] <=> trans-Dodec-2-enoyl-[acp]. (3R)-3-Hydroxydodecanoyl-[acyl-carrier protein] <=> trans-Dodec-2-enoyl-[acp] + H2O (R04965, EC 4.2.1.59). Catalysed by 3-hydroxyacyl-[acyl-carrier-protein] dehydratase: fabZ_1, fabZ_2, fabZ_3, fabZ_4.
Step 20: trans-Dodec-2-enoyl-[acp] <=> Dodecanoyl-[acyl-carrier protein]. Dodecanoyl-[acyl-carrier protein] + NAD+ <=> trans-Dodec-2-enoyl-[acp] + NADH + H+ (R04724, EC 1.3.1.9). Catalysed by enoyl-[acyl-carrier protein] reductase I: fabI_1, fabI_2. Alternatively: Dodecanoyl-[acyl-carrier protein] + NADP+ <=> trans-Dodec-2-enoyl-[acp] + NADPH + H+ (R04725, EC 1.3.1.10, 1.3.1.104). Catalysed by enoyl-[acyl-carrier protein] reductase I: fabI_1, fabI_2; enoyl-[acyl-carrier protein] reductase III: fabL_1.
Step 21: Dodecanoyl-[acyl-carrier protein] + Malonyl-[acyl-carrier protein] => 3-Oxotetradecanoyl-[acp]. Dodecanoyl-[acyl-carrier protein] + Malonyl-[acyl-carrier protein] <=> 3-Oxotetradecanoyl-[acp] + CO2 + Acyl-carrier protein (R04726, EC 2.3.1.179). Catalysed by 3-oxoacyl-[acyl-carrier-protein] synthase II: fabF_1, fabF_2, fabF_3, fabF_4, fabF_5.
Step 22: 3-Oxotetradecanoyl-[acp] <=> (3R)-3-Hydroxytetradecanoyl-[acyl-carrier protein]. (3R)-3-Hydroxytetradecanoyl-[acyl-carrier protein] + NADP+ <=> 3-Oxotetradecanoyl-[acp] + NADPH + H+ (R04566, EC 1.1.1.100). Catalysed by 3-oxoacyl-[acyl-carrier protein] reductase: fabG_1, fabG_3, fabG_7, fabG_8, fabG_11.
Step 23: (3R)-3-Hydroxytetradecanoyl-[acyl-carrier protein] <=> trans-Tetradec-2-enoyl-[acp]. (3R)-3-Hydroxytetradecanoyl-[acyl-carrier protein] <=> trans-Tetradec-2-enoyl-[acp] + H2O (R04568, EC 4.2.1.59). Catalysed by 3-hydroxyacyl-[acyl-carrier-protein] dehydratase: fabZ_1, fabZ_2, fabZ_3, fabZ_4.
Step 24: trans-Tetradec-2-enoyl-[acp] <=> Tetradecanoyl-[acp]. Tetradecanoyl-[acp] + NAD+ <=> trans-Tetradec-2-enoyl-[acp] + NADH + H+ (R04966, EC 1.3.1.9). Catalysed by enoyl-[acyl-carrier protein] reductase I: fabI_1, fabI_2. Alternatively: Tetradecanoyl-[acp] + NADP+ <=> trans-Tetradec-2-enoyl-[acp] + NADPH + H+ (R04967, EC 1.3.1.10, 1.3.1.104). Catalysed by enoyl-[acyl-carrier protein] reductase I: fabI_1, fabI_2; enoyl-[acyl-carrier protein] reductase III: fabL_1.
Step 25: Tetradecanoyl-[acp] + Malonyl-[acyl-carrier protein] => 3-Oxohexadecanoyl-[acp]. Tetradecanoyl-[acp] + Malonyl-[acyl-carrier protein] <=> 3-Oxohexadecanoyl-[acp] + CO2 + Acyl-carrier protein (R04968, EC 2.3.1.179). Catalysed by 3-oxoacyl-[acyl-carrier-protein] synthase II: fabF_1, fabF_2, fabF_3, fabF_4, fabF_5.
Step 26: 3-Oxohexadecanoyl-[acp] <=> (3R)-3-Hydroxypalmitoyl-[acyl-carrier protein]. (3R)-3-Hydroxypalmitoyl-[acyl-carrier protein] + NADP+ <=> 3-Oxohexadecanoyl-[acp] + NADPH + H+ (R04543, EC 1.1.1.100). Catalysed by 3-oxoacyl-[acyl-carrier protein] reductase: fabG_1, fabG_3, fabG_7, fabG_8, fabG_11.
Step 27: (3R)-3-Hydroxypalmitoyl-[acyl-carrier protein] <=> trans-Hexadec-2-enoyl-[acp]. (3R)-3-Hydroxypalmitoyl-[acyl-carrier protein] <=> trans-Hexadec-2-enoyl-[acp] + H2O (R04544, EC 4.2.1.59). Catalysed by 3-hydroxyacyl-[acyl-carrier-protein] dehydratase: fabZ_1, fabZ_2, fabZ_3, fabZ_4.
Step 28: trans-Hexadec-2-enoyl-[acp] <=> Hexadecanoyl-[acp]. Hexadecanoyl-[acp] + NAD+ <=> trans-Hexadec-2-enoyl-[acp] + NADH + H+ (R04969, EC 1.3.1.9). Catalysed by enoyl-[acyl-carrier protein] reductase I: fabI_1, fabI_2. Alternatively: Hexadecanoyl-[acp] + NADP+ <=> trans-Hexadec-2-enoyl-[acp] + NADPH + H+ (R04970, EC 1.3.1.10, 1.3.1.104). Catalysed by enoyl-[acyl-carrier protein] reductase I: fabI_1, fabI_2; enoyl-[acyl-carrier protein] reductase III: fabL_1.

Fatty acid biosynthesis, initiation (module M00082, partly present)
Step 1: Acetyl-CoA <=> Malonyl-CoA. ATP + Acetyl-CoA + HCO3- <=> ADP + Orthophosphate + Malonyl-CoA (R00742, EC 6.4.1.2). Catalysed by acetyl-CoA carboxylase, biotin carboxylase subunit: accC (TBK1r_21550); acetyl-CoA carboxylase carboxyl transferase subunit beta: accD (TBK1r_79190); acetyl-CoA carboxylase biotin carboxyl carrier protein: accB (TBK1r_21540).
Step 2: Malonyl-CoA => Malonyl-[acyl-carrier protein]. Malonyl-CoA + Acyl-carrier protein <=> CoA + Malonyl-[acyl-carrier protein] (R01626, EC 2.3.1.39). Catalysed by [acyl-carrier-protein] S-malonyltransferase: fabD (TBK1r_76410).
Step 3: From the substrate of step 1: Acetyl-CoA => Acetyl-[acyl-carrier protein]. Reaction R01624.
Step 4: Acetyl-[acyl-carrier protein] + Malonyl-[acyl-carrier protein] => Acetoacetyl-[acp]. Reaction R04355 (fabF_1, fabF_2, fabF_3, fabF_4, fabF_5), as in step 1 of module M00083.
* Alternative to steps 3-4: Acetyl-CoA + Malonyl-[acyl-carrier protein] => Acetoacetyl-[acp]. Acetyl-CoA + Malonyl-[acyl-carrier protein] <=> Acetoacetyl-[acp] + CoA + CO2 (R10707, EC 2.3.1.180). Catalysed by 3-oxoacyl-[acyl-carrier-protein] synthase III: fabH_2 (TBK1r_30820), fabH1 (TBK1r_57140).

Further reactions
* Hexadecanoic acid => Palmitoyl-CoA. ATP + Hexadecanoic acid + CoA <=> AMP + Palmitoyl-CoA + Diphosphate (R01280, EC 6.2.1.3). Catalysed by long-chain-fatty-acid---CoA ligase: lcfB_1 (TBK1r_02290), lcfB_3 (TBK1r_16290).
* Acyl-[acyl-carrier protein] + Malonyl-[acyl-carrier protein] => 3-Oxoacyl-[acyl-carrier protein]. Acyl-[acyl-carrier protein] + Malonyl-[acyl-carrier protein] <=> 3-Oxoacyl-[acyl-carrier protein] + CO2 + Acyl-carrier protein (R02768, EC 2.3.1.179). Catalysed by 3-oxoacyl-[acyl-carrier-protein] synthase II: fabF_1, fabF_2, fabF_3, fabF_4, fabF_5.
* 3-Oxoacyl-[acyl-carrier protein] <=> (3R)-3-Hydroxyacyl-[acyl-carrier protein]. (3R)-3-Hydroxyacyl-[acyl-carrier protein] + NADP+ <=> 3-Oxoacyl-[acyl-carrier protein] + NADPH + H+ (R02767, EC 1.1.1.100). Catalysed by 3-oxoacyl-[acyl-carrier protein] reductase: fabG_1, fabG_3, fabG_7, fabG_8, fabG_11.
* (3R)-3-Hydroxyacyl-[acyl-carrier protein] <=> trans-2,3-Dehydroacyl-[acyl-carrier protein]. (3R)-3-Hydroxyacyl-[acyl-carrier protein] <=> trans-2,3-Dehydroacyl-[acyl-carrier protein] + H2O (R10208, EC 4.2.1.59). Catalysed by 3-hydroxyacyl-[acyl-carrier-protein] dehydratase: fabZ_1, fabZ_2, fabZ_3, fabZ_4.
* trans-2,3-Dehydroacyl-[acyl-carrier protein] <=> Acyl-[acyl-carrier protein]. Acyl-[acyl-carrier protein] + NAD+ <=> trans-2,3-Dehydroacyl-[acyl-carrier protein] + NADH + H+ (R01403, EC 1.3.1.9). Catalysed by enoyl-[acyl-carrier protein] reductase I: fabI_1, fabI_2.
* trans-2,3-Dehydroacyl-[acyl-carrier protein] <=> Acyl-[acyl-carrier protein]. Acyl-[acyl-carrier protein] + NADP+ <=> trans-2,3-Dehydroacyl-[acyl-carrier protein] + NADPH + H+ (R01404, EC 1.3.1.10, 1.3.1.104). Catalysed by enoyl-[acyl-carrier protein] reductase I: fabI_1, fabI_2; enoyl-[acyl-carrier protein] reductase III: fabL_1.
* Hexadecanoyl-[acp] + Malonyl-[acyl-carrier protein] => 3-Oxostearoyl-[acp]. Hexadecanoyl-[acp] + Malonyl-[acyl-carrier protein] <=> 3-Oxostearoyl-[acp] + Acyl-carrier protein + CO2 (R07762, EC 2.3.1.179). Catalysed by 3-oxoacyl-[acyl-carrier-protein] synthase II: fabF_1, fabF_2, fabF_3, fabF_4, fabF_5.
* 3-Oxostearoyl-[acp] <=> (3R)-3-Hydroxyoctadecanoyl-[acyl-carrier protein]. 3-Oxostearoyl-[acp] + NADPH + H+ <=> (3R)-3-Hydroxyoctadecanoyl-[acyl-carrier protein] + NADP+ (R07763, EC 1.1.1.100). Catalysed by 3-oxoacyl-[acyl-carrier protein] reductase: fabG_1, fabG_3, fabG_7, fabG_8, fabG_11.
* (3R)-3-Hydroxyoctadecanoyl-[acyl-carrier protein] <=> (2E)-Octadecenoyl-[acp]. (3R)-3-Hydroxyoctadecanoyl-[acyl-carrier protein] <=> (2E)-Octadecenoyl-[acp] + H2O (R07764, EC 2.3.1.-, 4.2.1.-). Catalysed by 3-hydroxyacyl-[acyl-carrier-protein] dehydratase: fabZ_1, fabZ_2, fabZ_3, fabZ_4.
* (2E)-Octadecenoyl-[acp] <=> Octadecanoyl-[acyl-carrier protein]. (2E)-Octadecenoyl-[acp] + NADH + H+ <=> Octadecanoyl-[acyl-carrier protein] + NAD+ (R07765, EC 1.3.1.9). Catalysed by enoyl-[acyl-carrier protein] reductase I: fabI_1, fabI_2.
* Long-chain fatty acid => Long-chain acyl-CoA. ATP + Long-chain fatty acid + CoA <=> AMP + Diphosphate + Long-chain acyl-CoA (R00390, EC 6.2.1.3). Catalysed by long-chain-fatty-acid---CoA ligase: lcfB_1, lcfB_3.

Modules complete in this genome
* beta-Oxidation, acyl-CoA synthesis (M00086)
* Fatty acid biosynthesis, elongation (M00083)
